Urea cycle in Shinella zoogloeoides

Class: Nitrogen metabolism. Proteins placed by automatic annotation (unreviewed entries).

Sub-pathway: L-ornithine and urea from L-arginine
Step 1 of 1: arginase (EC 3.5.3.1). Genes: rocF (GR156_17710, A0A6N8TFZ8)
  L-arginine + H2O = urea + L-ornithine [RHEA:20569]
